Organism: Solanum lycopersicum
Source: MapMan bin assignment (MapMan store resource 539)

Genes assigned to this bin (6):
Solyc12g007170, LOC101263592, LOC101261255, LOC101248790, Solyc01g066620, Solyc06g009160

MapMan bin: Lipid metabolism > fatty acid metabolism > fatty acid degradation > core beta-oxidation > multifunctional enzyme (MFP)
Identifier: 5.1.9.2.2
Parent bin: Lipid metabolism > fatty acid metabolism > fatty acid degradation > core beta-oxidation
